Protoheme biosynthesis in Brachybacterium paraconglomeratum

Class: Porphyrin-containing compound metabolism. Proteins placed by automatic annotation (unreviewed entries).

Member: coproporphyrinogen III oxidase (coproporphyrin-forming) (EC 1.3.3.15). Genes: hemG (DS079_10210, A0A3R8QV10)
  coproporphyrinogen III + 3 O2 = coproporphyrin III + 3 H2O2 [RHEA:43436]
Member: coproporphyrin ferrochelatase (EC 4.99.1.9). Genes: cpfC (DS079_10200, A0A3R8X5V3)
  Fe-coproporphyrin III + 2 H(+) = coproporphyrin III + Fe(2+) [RHEA:49572]
